Gut microbiome atlas model msp_1656: Lysine biosynthesis
Organism: unclassified Lachnospiraceae (metagenomic species pangenome msp_1656)
12 reactions.
The model file names no subsystems; reactions are grouped by the subsystem or pathway that their identifiers have in BiGG, VMH, KEGG or MetaCyc, so a group may be only a fragment of its pathway.

reaction | equation | compartment | EC | gene rule | PMID
rxn00202: 2-Hydroxybutane-1,2,4-tricarboxylate 2-oxoglutarate-lyase | H2O + Acetyl-CoA + 2-Oxoglutarate → CoA + H+ + Homocitrate | cytosol | 2.3.3.14, 4.1.3.21 | - | -
rxn01972: N6-Acetyl-LL-2,6-diaminoheptanedioate amidohydrolase | H2O + N-acetyl-LL-2,6-diaminopimelate → Acetate + LL-2,6-Diaminopimelate | cytosol | 3.5.1.47 | - | -
rxn01973: N-Succinyl-LL-2,6-diaminoheptanedioate amidohydrolase | H2O + N-Succinyl-L-2,6-diaminopimelate ⇌ Succinate + LL-2,6-Diaminopimelate | cytosol | 3.5.1.18 | - | -
rxn01974: LL-2,6-Diaminoheptanedioate 2-epimerase | LL-2,6-Diaminopimelate ⇌ meso-2,6-Diaminopimelate | cytosol | 5.1.1.7 | - | -
rxn00313: meso-2,6-Diaminoheptanedioate carboxy-lyase | H+ + meso-2,6-Diaminopimelate → CO2 + L-Lysine | cytosol | 4.1.1.20 | - | -
rxn00510: N6-(L-1,3-Dicarboxypropyl)-L-lysine:NAD+ oxidoreductase | NADH + 2-Oxoglutarate + L-Lysine + H+ → H2O + NAD + Saccharopine | cytosol | 1.5.1.7 | - | -
rxn02011: UDP-N-acetylmuramoyl-L-alanyl-D-glutamate:meso-2,6- | ATP + meso-2,6-Diaminopimelate + UDP-N-acetylmuramoyl-L-alanyl-D-glutamate → ADP + Phosphate + H+ + UDP-N-acetylmuramoyl-L-alanyl-D-gamma-glutamyl-meso-2-6-diaminopimelate | cytosol | 6.3.2.13 | - | -
rxn03164: UDP-N-acetylmuramoyl-L-alanyl-D-glutamyl-meso-2,6- | ATP + Ala-Ala + UDP-N-acetylmuramoyl-L-alanyl-D-gamma-glutamyl-meso-2-6-diaminopimelate → ADP + Phosphate + H+ + UDP-N-acetylmuramoyl-L-alanyl-D-glutamyl-6-carboxy-L-lysyl-D-alanyl- D-alanine | cytosol | 6.3.2.10, 6.3.2.15 | - | -
rxn02928: 2,3,4,5-Tetrahydrodipicolinate:NAD+ oxidoreductase | NAD + tetrahydrodipicolinate ⇌ NADH + H+ + Dihydrodipicolinate | cytosol | 1.3.1.26 | - | -
rxn02929: 2,3,4,5-Tetrahydrodipicolinate:NADP+ oxidoreductase | NADP + tetrahydrodipicolinate ⇌ NADPH + H+ + Dihydrodipicolinate | cytosol | 1.3.1.26 | - | -
rxn03030: Acetyl-CoA:L-2,3,4,5-tetrahydrodipicolinate N2-acetyltransferase | H2O + Acetyl-CoA + tetrahydrodipicolinate ⇌ CoA + L-2-Acetamido-6-oxopimelate | cytosol | 2.3.1.89 | - | -
rxn03086: Acetyl-L,L-diaminopimelate aminotransferase | 2-Oxoglutarate + N-acetyl-LL-2,6-diaminopimelate ⇌ L-Glutamate + L-2-Acetamido-6-oxopimelate | cytosol | 2.6.1.- | - | -